Lipid metabolism > lipid degradation > phospholipase activities > phospholipase D activities > phospholipase D (PLD-alpha)
Aquilegia oxysepala, MapMan bin assignment (PLAZA 5.0)

Identifier: 5.7.2.4.1
Parent bin: Lipid metabolism > lipid degradation > phospholipase activities > phospholipase D activities

Genes assigned to this bin (4):
Aqoxy1G01436, Aqoxy1G01437, Aqoxy7G03692, Aqoxy7G03698
